MapMan bin: Solute transport > carrier-mediated transport > IT superfamily > DASS family > di-/tricarboxylate transporter (TDT)
Species: Glycine max
Database: MapMan bin assignment (MapMan store resource 533)
Identifier: 24.2.7.1.1
Parent bin: Solute transport > carrier-mediated transport > IT superfamily > DASS family

Genes assigned to this bin (4):
glyma.09g010800, LOC100790349, LOC100802110, LOC100808680
